L-rhamnose metabolism in Fuscibacter oryzae

Class: Carbohydrate metabolism. Proteins placed by automatic annotation (unreviewed entries).

Member: L-rhamnose mutarotase (EC 5.1.3.32). Genes: rhaM (JI744_12660, A0A8J7MUZ1)
  alpha-L-rhamnose = beta-L-rhamnose [RHEA:25584]
